TCA cycle, glyoxylate bypass in Gracilibacillus salitolerans SCU50

Genome GCF_009650095.1 (Bacilli); 1 of 2 orthologous groups present.

- AceB, Malate synthase (COG2225; EC 2.3.3.9): GI584_RS19895 (WP_153792343.1, 724 aa)
Not found in this genome: AceA (COG2224)
